MapMan bin: Amino acid metabolism > biosynthesis > pyruvate family > pyruvate-derived amino acids > acetolactate synthase complex > regulatory subunit
Species: Chondrus crispus
Database: MapMan bin assignment (Mercator4 X4, Ensembl Plants 39)
Identifier: 4.1.3.2.1.2
Parent bin: Amino acid metabolism > biosynthesis > pyruvate family > pyruvate-derived amino acids > acetolactate synthase complex

Genes assigned to this bin (1):
- ilvH (acetolactate synthase small subunit)
